Pentose and glucuronate interconversion in Flavobacterium flevense

Class: Carbohydrate metabolism. Proteins placed by automatic annotation (unreviewed entries).

Member: glucuronate isomerase (EC 5.3.1.12). Genes: uxaC (FFL01_07230, A0A4Y4AX62)
  D-glucuronate = D-fructuronate [RHEA:13049]
  aldehydo-D-galacturonate = keto-D-tagaturonate [RHEA:27702]
Member: mannonate dehydratase (EC 4.2.1.8). Genes: uxuA_1 (FFL01_05170, A0A4Y4ARU4), uxuA_2 (FFL01_29530, A0A4Y4B3B5)
  D-mannonate = 2-dehydro-3-deoxy-D-gluconate + H2O [RHEA:20097]
